A KEGG organism pathway
Organism: Limnospira fusiformis (Prokaryotes > Bacteria > Cyanobacteriota > Limnospira)
Projected from a reference pathway through KEGG orthologs, so not all of it need apply to this organism.

## Reactions
- UDP-N-acetyl-alpha-D-glucosamine => UDP-N-acetyl-3-(1-carboxyvinyl)-D-glucosamine. Phosphoenolpyruvate + UDP-N-acetyl-alpha-D-glucosamine <=> UDP-N-acetyl-3-(1-carboxyvinyl)-D-glucosamine + Orthophosphate (R00660, EC 2.5.1.7). Catalysed by UDP-N-acetylglucosamine 1-carboxyvinyltransferase: murA (HFV01_12105).
- UDP-N-acetyl-3-(1-carboxyvinyl)-D-glucosamine => UDP-N-acetylmuramate. UDP-N-acetylmuramate + NAD+ <=> UDP-N-acetyl-3-(1-carboxyvinyl)-D-glucosamine + NADH + H+ (R03191, EC 1.3.1.98). Catalysed by UDP-N-acetylmuramate dehydrogenase: murB (HFV01_12815).
- UDP-N-acetylmuramate => UDP-N-acetylmuramoyl-L-alanine. ATP + UDP-N-acetylmuramate + L-Alanine <=> ADP + Orthophosphate + UDP-N-acetylmuramoyl-L-alanine (R03193, EC 6.3.2.8). Catalysed by UDP-N-acetylmuramate--alanine ligase: HFV01_12810.
- UDP-N-acetylmuramoyl-L-alanine => UDP-N-acetylmuramoyl-L-alanyl-D-glutamate. ATP + UDP-N-acetylmuramoyl-L-alanine + D-Glutamate <=> ADP + Orthophosphate + UDP-N-acetylmuramoyl-L-alanyl-D-glutamate (R02783, EC 6.3.2.9). Catalysed by UDP-N-acetylmuramoylalanine--D-glutamate ligase: HFV01_02375.
- UDP-N-acetylmuramoyl-L-alanyl-gamma-D-glutamyl-L-lysine + D-Alanyl-D-alanine => UDPMurNAc(oyl-L-Ala-D-gamma-Glu-L-Lys-D-Ala-D-Ala). ATP + UDP-N-acetylmuramoyl-L-alanyl-gamma-D-glutamyl-L-lysine + D-Alanyl-D-alanine <=> ADP + Orthophosphate + UDPMurNAc(oyl-L-Ala-D-gamma-Glu-L-Lys-D-Ala-D-Ala) (R04573, EC 6.3.2.10). Catalysed by UDP-N-acetylmuramoyl-tripeptide--D-alanyl-D-alanine ligase: HFV01_12365.
- UDPMurNAc(oyl-L-Ala-D-gamma-Glu-L-Lys-D-Ala-D-Ala) + di-trans,poly-cis-Undecaprenyl phosphate => MurAc(oyl-L-Ala-D-gamma-Glu-L-Lys-D-Ala-D-Ala)-diphospho-undecaprenol. UDPMurNAc(oyl-L-Ala-D-gamma-Glu-L-Lys-D-Ala-D-Ala) + di-trans,poly-cis-Undecaprenyl phosphate <=> UMP + MurAc(oyl-L-Ala-D-gamma-Glu-L-Lys-D-Ala-D-Ala)-diphospho-undecaprenol (R05629, EC 2.7.8.13). Catalysed by phospho-N-acetylmuramoyl-pentapeptide-transferase: HFV01_00200.
- MurAc(oyl-L-Ala-D-gamma-Glu-L-Lys-D-Ala-D-Ala)-diphospho-undecaprenol => Undecaprenyl-diphospho-N-acetylmuramoyl-(N-acetylglucosamine)-L-alanyl-gamma-D-glutamyl-L-lysyl-D-alanyl-D-alanine. MurAc(oyl-L-Ala-D-gamma-Glu-L-Lys-D-Ala-D-Ala)-diphospho-undecaprenol + UDP-N-acetyl-alpha-D-glucosamine <=> Undecaprenyl-diphospho-N-acetylmuramoyl-(N-acetylglucosamine)-L-alanyl-gamma-D-glutamyl-L-lysyl-D-alanyl-D-alanine + UDP (R05662, EC 2.4.1.227). Catalysed by UDP-N-acetylglucosamine--N-acetylmuramyl-(pentapeptide) pyrophosphoryl-undecaprenol N-acetylglucosamine transferase: murG (HFV01_08775).
- UDP-N-acetylmuramoyl-L-alanyl-D-glutamate => UDP-N-acetylmuramoyl-L-alanyl-gamma-D-glutamyl-meso-2,6-diaminopimelate. ATP + UDP-N-acetylmuramoyl-L-alanyl-D-glutamate + meso-2,6-Diaminoheptanedioate <=> ADP + Orthophosphate + UDP-N-acetylmuramoyl-L-alanyl-gamma-D-glutamyl-meso-2,6-diaminopimelate (R02788, EC 6.3.2.13). Catalysed by UDP-N-acetylmuramoyl-L-alanyl-D-glutamate--2,6-diaminopimelate ligase: HFV01_10165.
- UDP-N-acetylmuramoyl-L-alanyl-gamma-D-glutamyl-meso-2,6-diaminopimelate + D-Alanyl-D-alanine => UDP-N-acetylmuramoyl-L-alanyl-D-glutamyl-6-carboxy-L-lysyl-D-alanyl-D-alanine. ATP + UDP-N-acetylmuramoyl-L-alanyl-gamma-D-glutamyl-meso-2,6-diaminopimelate + D-Alanyl-D-alanine <=> ADP + Orthophosphate + UDP-N-acetylmuramoyl-L-alanyl-D-glutamyl-6-carboxy-L-lysyl-D-alanyl-D-alanine (R04617, EC 6.3.2.10). Catalysed by UDP-N-acetylmuramoyl-tripeptide--D-alanyl-D-alanine ligase: HFV01_12365.
- UDP-N-acetylmuramoyl-L-alanyl-D-glutamyl-6-carboxy-L-lysyl-D-alanyl-D-alanine + di-trans,poly-cis-Undecaprenyl phosphate => Undecaprenyl-diphospho-N-acetylmuramoyl-L-alanyl-D-glutamyl-meso-2,6-diaminopimeloyl-D-alanyl-D-alanine. UDP-N-acetylmuramoyl-L-alanyl-D-glutamyl-6-carboxy-L-lysyl-D-alanyl-D-alanine + di-trans,poly-cis-Undecaprenyl phosphate <=> UMP + Undecaprenyl-diphospho-N-acetylmuramoyl-L-alanyl-D-glutamyl-meso-2,6-diaminopimeloyl-D-alanyl-D-alanine (R05630, EC 2.7.8.13). Catalysed by phospho-N-acetylmuramoyl-pentapeptide-transferase: HFV01_00200.
- Undecaprenyl-diphospho-N-acetylmuramoyl-L-alanyl-D-glutamyl-meso-2,6-diaminopimeloyl-D-alanyl-D-alanine => Undecaprenyl-diphospho-N-acetylmuramoyl-(N-acetylglucosamine)-L-alanyl-D-glutamyl-meso-2,6-diaminopimeloyl-D-alanyl-D-alanine. Undecaprenyl-diphospho-N-acetylmuramoyl-L-alanyl-D-glutamyl-meso-2,6-diaminopimeloyl-D-alanyl-D-alanine + UDP-N-acetyl-alpha-D-glucosamine <=> Undecaprenyl-diphospho-N-acetylmuramoyl-(N-acetylglucosamine)-L-alanyl-D-glutamyl-meso-2,6-diaminopimeloyl-D-alanyl-D-alanine + UDP (R05032, EC 2.4.1.227). Catalysed by UDP-N-acetylglucosamine--N-acetylmuramyl-(pentapeptide) pyrophosphoryl-undecaprenol N-acetylglucosamine transferase: murG.
- UDP-N-acetyl-3-(1-carboxyvinyl)-D-glucosamine => UDP-N-acetylmuramate. UDP-N-acetylmuramate + NADP+ <=> UDP-N-acetyl-3-(1-carboxyvinyl)-D-glucosamine + NADPH + H+ (R03192, EC 1.3.1.98). Catalysed by UDP-N-acetylmuramate dehydrogenase: murB.
- D-Alanine <=> D-Alanyl-D-alanine. ATP + 2 D-Alanine <=> ADP + Orthophosphate + D-Alanyl-D-alanine (R01150, EC 6.3.2.4). Catalysed by D-alanine-D-alanine ligase: HFV01_30135.
- trans,trans-Farnesyl diphosphate => di-trans,poly-cis-Undecaprenyl diphosphate. trans,trans-Farnesyl diphosphate + 8 Isopentenyl diphosphate <=> di-trans,poly-cis-Undecaprenyl diphosphate + 8 Diphosphate (R06447, EC 2.5.1.31). Catalysed by undecaprenyl diphosphate synthase: HFV01_19060.
- di-trans,poly-cis-Undecaprenyl diphosphate => di-trans,poly-cis-Undecaprenyl phosphate. di-trans,poly-cis-Undecaprenyl diphosphate + H2O <=> di-trans,poly-cis-Undecaprenyl phosphate + Orthophosphate (R05627, EC 3.6.1.27). Catalysed by undecaprenyl-diphosphatase: HFV01_11015.

## Other genes on the map
- HFV01_04360: penicillin-binding protein 1A [K05366; EC 2.4.99.28, 3.4.16.4]
- HFV01_12060: penicillin-binding protein 1A [K05366; EC 2.4.99.28, 3.4.16.4]
- pbpC (HFV01_17630): penicillin-binding protein 1C [K05367; EC 2.4.99.28]
- mrdA (HFV01_00550): penicillin-binding protein 2 [K05515; EC 3.4.16.4]
- mrdA (HFV01_12295): penicillin-binding protein 2 [K05515; EC 3.4.16.4]
- HFV01_29895: penicillin-binding protein 2 [K03587; EC 3.4.16.4]
- dacB (HFV01_29870): D-alanyl-D-alanine carboxypeptidase/D-alanyl-D-alanine-endopeptidase [K07259; EC 3.4.16.4, 3.4.21.-]
- HFV01_16465: D-alanyl-D-alanine carboxypeptidase family protein [K07260; EC 3.4.17.14]

The pathway described above: Peptidoglycan biosynthesis - Limnospira fusiformis
KEGG pathway lfs00550
Class: Metabolism > Glycan biosynthesis and metabolism
